Murein Recycling in Amycolatopsis taiwanensis DSM 45107
Subsystem of EMBL GEMs Amycolatopsis taiwanensis DSM 45107, a genome-scale metabolic model of Amycolatopsis taiwanensis DSM 45107. It holds 26 reactions and 18 genes.
The model file names no subsystems; reactions are grouped by the subsystem or pathway that their identifiers have in BiGG, VMH, KEGG or MetaCyc, so a group may be only a fragment of its pathway.

- D-Alanyl-D-alanine + H2O => 2 D-Alanine in the cytosol. D-alanine-D-alanine dipeptidase (EC 3.4.13.22), encoded by WP_027941974.1 or WP_084144080.1.
- H2O + Two disacharide linked murein units, pentapeptide crosslinked tetrapeptide (A2pm->D-ala) (middle of chain) => Two linked disacharide pentapeptide and tetrapeptide murein units (uncrosslinked, middle of chain) in the periplasm. Murein D,D-endopeptidase (murein5px4p) (periplasm), encoded by WP_027942857.1.
- H2O + Three disacharide linked murein units (tetrapeptide crosslinked tetrapeptide (A2pm->D-ala) & tetrapeptide corsslinked tetrapeptide (A2pm->D-ala)) (middle of chain) => Three disacharide linked murein units (tetrapeptide crosslinked tetrapeptide (A2pm->D-ala), one uncrosslinked tetrapaptide) (middle of chain) in the periplasm. Murein D,D-endopeptidase (murein4px4px4p) (periplasm), encoded by WP_027942857.1.
- Three disacharide linked murein units (tetrapeptide crosslinked tetrapeptide (A2pm->D-ala), one uncrosslinked tetrapaptide) (middle of chain) => N-Acetyl-D-glucosamine(anhydrous)N-Acetylmuramyl-tetrapeptide + Two disacharide linked murein units, tetrapeptide corsslinked tetrapeptide (A2pm->D-ala) (middle of chain) in the periplasm. Murein lytic transglycosylase (murein4px4p4p) (periplasm), no gene assigned.
- N-Acetyl-D-glucosamine(anhydrous)N-Acetylmuramyl-tetrapeptide + H2O => L-alanine-D-glutamate-meso-2,6-diaminoheptanedioate-D-alanine + N-Acetyl-D-glucosamine(anhydrous)N-Acetylmuramic acid in the periplasm. N-Acetyl-D-glucosamine(anhydrous)N-Acetylmuramyl-tetrapeptide amidase (periplasm), encoded by WP_052371954.1.
- ATP [cytosol] + H2O [cytosol] + L-alanine-D-glutamate-meso-2,6-diaminoheptanedioate-D-alanine [periplasm] => L-alanine-D-glutamate-meso-2,6-diaminoheptanedioate-D-alanine [cytosol] + ADP [cytosol] + H+ [cytosol] + Phosphate [cytosol]. Tetrapeptide (LalaDgluMdapDala) transport via ABC system (periplasm), encoded by WP_027942980.1 and WP_027942983.1 and WP_027944746.1 and WP_027944747.1 and WP_027944749.1.
- L-alanine-D-glutamate-meso-2,6-diaminoheptanedioate-D-alanine + H2O => L-alanine-D-glutamate-meso-2,6-diaminoheptanedioate + D-Alanine in the cytosol. Tetrapeptide L,D-carboxypeptidase, encoded by WP_043841569.1.
- L-alanine-D-glutamate-meso-2,6-diaminoheptanedioate + ATP + UDP-N-acetylmuramate => ADP + H+ + Phosphate + UDP-N-acetylmuramoyl-L-alanyl-D-gamma-glutamyl-meso-2,6-diaminopimelate in the cytosol. UDP-N-acetylmuramate:L-alanyl-gamma-D-glutamyl-meso-diaminopimelate ligase, no gene assigned.
- N-Acetyl-D-glucosamine(anhydrous)N-Acetylmuramyl-tetrapeptide [periplasm] + H+ [periplasm] => N-Acetyl-D-glucosamine(anhydrous)N-Acetylmuramyl-tetrapeptide [cytosol] + H+ [cytosol]. GlcNAc-anhMurNAc tetrapeptide transport in via proton symport (periplasm), no gene assigned.
- N-Acetyl-D-glucosamine(anhydrous)N-Acetylmuramyl-tetrapeptide + H2O => L-alanine-D-glutamate-meso-2,6-diaminoheptanedioate-D-alanine + N-Acetyl-D-glucosamine(anhydrous)N-Acetylmuramic acid in the cytosol. N-Acetyl-D-glucosamine(anhydrous)N-Acetylmuramyl-tetrapeptide amidase, encoded by WP_052371954.1.
- N-Acetyl-D-glucosamine(anhydrous)N-Acetylmuramic acid + H2O => N-Acetyl-D-glucosamine + 1,6-anhydrous-N-Acetylmuramate in the cytosol. N-Acetyl-D-glucosamine(anhydrous)N-Acetylmuramyl beta -1,4-N-acetylglucosaminidase, encoded by WP_027946827.1 or WP_084143993.1.
- N-Acetyl-D-glucosamine + ATP => N-Acetyl-D-glucosamine 6-phosphate + ADP + H+ in the cytosol. N-acetylglucosamine kinase (EC 2.7.1.59), no gene assigned.
- 1,6-anhydrous-N-Acetylmuramate + ATP + H2O => N-acetylmuramate 6-phosphate + ADP + H+ in the cytosol. 1,6-anhydrous-N-Acetylmuramate kinase, encoded by WP_052372748.1.
- N-Acetyl-D-glucosamine(anhydrous)N-Acetylmuramyl-tetrapeptide + H2O => D-Alanine + N-Acetyl-D-glucosamine(anhydrous)N-Acetylmuramyl-tripeptide in the cytosol. N-Acetyl-D-glucosamine(anhydrous)N-Acetylmuramyl-tetrapeptide L,D-carboxypeptidase, encoded by WP_043841569.1.
- N-Acetyl-D-glucosamine(anhydrous)N-Acetylmuramyl-tripeptide + H2O => L-alanine-D-glutamate-meso-2,6-diaminoheptanedioate + N-Acetyl-D-glucosamine(anhydrous)N-Acetylmuramic acid in the cytosol. N-Acetyl-D-glucosamine(anhydrous)N-Acetylmuramyl-tripeptide amidase, encoded by WP_052371954.1.
- N-Acetyl-D-glucosamine(anhydrous)N-Acetylmuramyl-tripeptide + H2O => N-Acetyl-D-glucosamine + 1,6-anhydrous-N-Acetylmuramyl-tripeptide in the cytosol. N-Acetyl-D-glucosamine(anhydrous)N-Acetylmuramyl-tripeptide beta -1,4-N-acetylglucosaminidase, encoded by WP_027946827.1 or WP_084143993.1.
- 1,6-anhydrous-N-Acetylmuramyl-tripeptide + H2O => L-alanine-D-glutamate-meso-2,6-diaminoheptanedioate + 1,6-anhydrous-N-Acetylmuramate in the cytosol. Anhydrous-N-Acetylmuramyl-tripeptide amidase, encoded by WP_052371954.1.
- N-Acetyl-D-glucosamine(anhydrous)N-Acetylmuramyl-tetrapeptide + H2O => N-Acetyl-D-glucosamine + 1,6-anhydrous-N-Acetylmuramyl-tetrapeptide in the cytosol. N-Acetyl-D-glucosamine(anhydrous)N-Acetylmuramyl-tetrapeptide beta -1,4-N-acetylglucosaminidase, encoded by WP_027946827.1 or WP_084143993.1.
- 1,6-anhydrous-N-Acetylmuramyl-tetrapeptide + H2O => L-alanine-D-glutamate-meso-2,6-diaminoheptanedioate-D-alanine + 1,6-anhydrous-N-Acetylmuramate in the cytosol. Anhydrous-N-Acetylmuramyl-tetrapeptide amidase, encoded by WP_052371954.1.
- 1,6-anhydrous-N-Acetylmuramyl-tetrapeptide + H2O => D-Alanine + 1,6-anhydrous-N-Acetylmuramyl-tripeptide in the cytosol. Anhydrous-N-Acetylmuramyl-tetrapeptide L,D-carboxypeptidase, encoded by WP_043841569.1.
- H2O + Two disacharide linked murein units, tetrapeptide corsslinked tetrapeptide (A2pm->D-ala) (middle of chain) => Two linked disacharide tetrapeptide murein units (uncrosslinked, middle of chain) in the periplasm. Murein D,D-endopeptidase (murein4px4p) (periplasm), encoded by WP_027942857.1.
- Two linked disacharide tetrapeptide murein units (uncrosslinked, middle of chain) => 2 N-Acetyl-D-glucosamine(anhydrous)N-Acetylmuramyl-tetrapeptide in the periplasm. Murein lytic transglycosylase (murein4p4p) (periplasm), no gene assigned.
- H2O + Two disacharide linked murein units, pentapeptide corsslinked tripeptide (A2pm->A2pm) (middle of chain) => Two linked disacharide pentapeptide and tripeptide murein units (uncrosslinked, middle of chain) in the periplasm. Murein L,D-endopeptidase (murein5px3p) (periplasm), encoded by WP_027940912.1 or WP_027942247.1 or WP_027942248.1 or WP_027942408.1.
- Two linked disacharide tetrapeptide and tripeptide murein units (uncrosslinked, middle of chain) => N-Acetyl-D-glucosamine(anhydrous)N-Acetylmuramyl-tripeptide + N-Acetyl-D-glucosamine(anhydrous)N-Acetylmuramyl-tetrapeptide in the periplasm. Murein lytic transglycosylase (murein4p3p) (periplasm), no gene assigned.
- N-Acetyl-D-glucosamine(anhydrous)N-Acetylmuramyl-tripeptide + H2O => L-alanine-D-glutamate-meso-2,6-diaminoheptanedioate + N-Acetyl-D-glucosamine(anhydrous)N-Acetylmuramic acid in the periplasm. N-Acetyl-D-glucosamine(anhydrous)N-Acetylmuramyl-tripeptide amidase (periplasm), encoded by WP_052371954.1.
- ATP [cytosol] + H2O [cytosol] + L-alanine-D-glutamate-meso-2,6-diaminoheptanedioate [periplasm] => L-alanine-D-glutamate-meso-2,6-diaminoheptanedioate [cytosol] + ADP [cytosol] + H+ [cytosol] + Phosphate [cytosol]. Tripeptide (LalaDgluMdap) transport via ABC system (periplasm), encoded by WP_027942983.1 and WP_027944746.1 and WP_027944747.1 and WP_027944748.1 and WP_027944749.1.

Genes: WP_027942983.1, WP_027944746.1, WP_027944747.1, WP_027944748.1, WP_027944749.1, WP_043841569.1, WP_027942980.1, WP_052371954.1, WP_027946827.1, WP_084143993.1, WP_027941974.1, WP_084144080.1, WP_052372748.1, WP_027942857.1, WP_027940912.1, WP_027942247.1, WP_027942248.1, WP_027942408.1